Vibrio_splendidus_S52_bc47_testmultiplegenomes (TheMEMOLab/SalmonMicrobialGenomeAtlas_SMGA): superpathway of chorismate metabolism
Organism: Vibrio splendidus
5 reactions and 5 genes.
The model file names no subsystems; reactions are grouped by the subsystem or pathway that their identifiers have in BiGG, VMH, KEGG or MetaCyc, so a group may be only a fragment of its pathway.

1. GTP 7 8 8 9 dihydrolase (R_rxn00299), EC 3.5.4.16
   H2O + GTP => H+ + Formate + 2-Amino-4-hydroxy-6-(erythro-1,2,3-trihydroxypropyl)dihydropteridine triphosphate  (cytosol)
   Genes: Vibrio_splendidus_S52_bc47__testmultiplegenomes.RAST.CDS.2892 or Vibrio_splendidus_S52_bc47__testmultiplegenomes.RAST.CDS.3727

2. 1 4 dihydroxy 2 naphthoate octaprenyltransferase (R_rxn08333), EC 2.5.1.74
   1,4-Dihydroxy-2-naphthoate + All-trans-Octaprenyl diphosphate => Diphosphate + CO2 + 2-Demethylmenaquinol 8  (cytosol)
   Genes: Vibrio_splendidus_S52_bc47__testmultiplegenomes.RAST.CDS.1272

3. ADOMET DMK METHYLTRANSFER RXNc (R_rxn08130), EC 2.1.1.163
   S-Adenosyl-L-methionine + 2-Demethylmenaquinol 8 <=> H+ + S-Adenosyl-L-homocysteine + Menaquinol 8  (cytosol)
   Genes: Vibrio_splendidus_S52_bc47__testmultiplegenomes.RAST.CDS.988

4. 5 demethylubiquinone 8 methyltransferase (R_rxn08353), EC 2.1.1.64
   S-Adenosyl-L-methionine + 2-Octaprenyl-3-methyl-5-hydroxy-6-methoxy-1,4-benzoquinol <=> H+ + S-Adenosyl-L-homocysteine + Ubiquinol-8  (cytosol)
   Genes: Vibrio_splendidus_S52_bc47__testmultiplegenomes.RAST.CDS.2252

5. 2 OCTAPRENYL METHOXY BENZOQ METH RXNc (R_rxn09039), EC 2.1.1.201
   S-Adenosyl-L-methionine + 2-Octaprenyl-6-methoxy-1,4-benzoquinol <=> H+ + S-Adenosyl-L-homocysteine + 2-Octaprenyl-3-methyl-6-methoxy- 1,4-benzoquinol  (cytosol)
   Genes: Vibrio_splendidus_S52_bc47__testmultiplegenomes.RAST.CDS.988

Genes: Vibrio_splendidus_S52_bc47__testmultiplegenomes.RAST.CDS.2892, Vibrio_splendidus_S52_bc47__testmultiplegenomes.RAST.CDS.3727, Vibrio_splendidus_S52_bc47__testmultiplegenomes.RAST.CDS.988, Vibrio_splendidus_S52_bc47__testmultiplegenomes.RAST.CDS.1272, Vibrio_splendidus_S52_bc47__testmultiplegenomes.RAST.CDS.2252